One subsystem of Path2Models BMID000000141934, a genome-scale metabolic model of Candida tropicalis (strain ATCC MYA-3404 / T1): 4 reactions and 8 genes.
The model assigns no subsystems; reactions are grouped by the KEGG pathway of their KEGG reaction, so a group may be only a fragment of its pathway. Arrows are two-way because the pipeline did not curate directions.

1. L-Phenylalanine:2-oxoglutarate aminotransferase, EC 2.6.1.1, 2.6.1.24, 2.6.1.42, 2.6.1.5, 2.6.1.57, 2.6.1.58, 2.6.1.60, 2.6.1.7, 2.6.1.9
   2-oxoglutarate + L-phenylalanine ⇌ keto-phenylpyruvate + L-glutamate  (intracellular)
   Genes: ARO8 or HIS5 or AAT22 or AAT1 or AAT21 or ARO9

2. L-phenylalanine:pyruvate aminotransferase, EC 2.6.1.58
   pyruvate + L-phenylalanine ⇌ keto-phenylpyruvate + L-alanine zwitterion  (intracellular)
   Genes: ARO9 or HIS5 or AAT22 or ARO8 or AAT1 or AAT21

3. primary-amine oxidase, EC 1.4.3.21, 1.4.3.6
   H(+) + NH4(+) + 1-methylpyrrolinium + hydrogen peroxide ⇌ H(+) + N-methylputrescinium(2+) + dioxygen  (intracellular)
   Genes: AMO1 or AMO2

4. primary-amine oxidase, EC 1.4.3.21
   H(+) + H2O + dioxygen + cadaverine ⇌ H(+) + NH4(+) + hydrogen peroxide + 5-aminopentanal  (intracellular)
   Genes: AMO1 or AMO2

Subsystem: Tropane, piperidine and pyridine alkaloid biosynthesis